C5-Branched dibasic acid metabolism - Candidatus Symbiobacter mobilis
KEGG pathway cbx00660
Organism: Candidatus Symbiobacter mobilis (Prokaryotes > Bacteria > Betaproteobacteria > Symbiobacter)
Derived from the reference map by orthology, which does not show that the pathway is active here.
Class: Metabolism > Carbohydrate metabolism

## Isoleucine biosynthesis, pyruvate => 2-oxobutanoate (module M00535, partly present)
1) Pyruvate => (R)-2-Methylmalate. Reaction R07399. No gene is listed for this step.
2) (R)-2-Methylmalate <=> 2-Methylmaleate. (R)-2-Methylmalate <=> 2-Methylmaleate + H2O (R03896, EC 4.2.1.35). Catalysed by 3-isopropylmalate/(R)-2-methylmalate dehydratase large subunit: leuC (Cenrod_2467); 3-isopropylmalate/(R)-2-methylmalate dehydratase small subunit: leuD (Cenrod_2466).
3) 2-Methylmaleate <=> D-erythro-3-Methylmalate. 2-Methylmaleate + H2O <=> D-erythro-3-Methylmalate (R03898, EC 4.2.1.35). Catalysed by 3-isopropylmalate/(R)-2-methylmalate dehydratase large subunit: leuC; 3-isopropylmalate/(R)-2-methylmalate dehydratase small subunit: leuD.
4) D-erythro-3-Methylmalate <=> 2-Oxobutanoate. 2-Oxobutanoate + CO2 + NADH + H+ <=> D-erythro-3-Methylmalate + NAD+ (R00994, EC 1.1.1.85). Catalysed by 3-isopropylmalate dehydrogenase: leuB (Cenrod_2465).

## Further reactions
* Pyruvate => (S)-2-Acetolactate. (S)-2-Acetolactate + CO2 <=> 2 Pyruvate (R00226, EC 2.2.1.6). Catalysed by acetolactate synthase I/II/III large subunit: Cenrod_0124, Cenrod_1398; acetolactate synthase I/III small subunit: Cenrod_0123.
* Itaconate <=> Itaconyl-CoA. ATP + Itaconate + CoA <=> ADP + Orthophosphate + Itaconyl-CoA (R02404, EC 6.2.1.5). Catalysed by succinyl-CoA synthetase alpha subunit: sucD (Cenrod_2531); succinyl-CoA synthetase beta subunit: sucC (Cenrod_2532).
